Pectin degradation in Devosia soli

Class: Glycan metabolism. Proteins placed by automatic annotation (unreviewed entries).

Sub-pathway: 2-dehydro-3-deoxy-D-gluconate from pectin
Step 4 of 5: 5-dehydro-4-deoxy-D-glucuronate isomerase (EC 5.3.1.17). Genes: kduI (GGR20_001639, A0A7W6IMP8)
  5-dehydro-4-deoxy-D-glucuronate = 3-deoxy-D-glycero-2,5-hexodiulosonate [RHEA:23896]
